Organism: Daucus carota
Source: MapMan bin assignment (PLAZA 5.0)

Genes assigned to this bin (1):
- DCAR_006280

MapMan bin: Protein homeostasis > ubiquitin-proteasome system > 26S proteasome > 19S regulatory particle > ATPase components > regulatory component RPT3
Identifier: 19.2.5.2.1.3
Parent bin: Protein homeostasis > ubiquitin-proteasome system > 26S proteasome > 19S regulatory particle > ATPase components
